Organism: Woronichinia naegeliana WA131, genome GCA_025370055.1 (Cyanobacteriota); 10 of 11 orthologous groups of one pathway present.

- IlvA, Threonine deaminase (COG1171; EC 4.3.1.19): KA717_18455 (UXE64283.1, 503 aa)
  L-threonine = 2-oxobutanoate + NH4(+)
- IlvB, Acetolactate synthase large subunit (COG0028; EC 2.2.1.6): KA717_14810 (UXE63730.1, 550 aa), KA717_15165 (UXE63786.1, 620 aa)
  2 pyruvate + H(+) = (2S)-2-acetolactate + CO2
- IlvH, Acetolactate synthase small subunit (COG0440; EC 2.2.1.6): KA717_30370 (UXE59957.1, 174 aa)
  2 pyruvate + H(+) = (2S)-2-acetolactate + CO2
- IlvC, Ketol-acid reductoisomerase (COG0059; EC 1.1.1.86): KA717_33125 (UXE60364.1, 329 aa)
  (1) (2R)-2,3-dihydroxy-3-methylbutanoate + NADP(+) = (2S)-2-acetolactate + NADPH + H(+). (2) (2R,3R)-2,3-dihydroxy-3-methylpentanoate + NADP(+) = (S)-2-ethyl-2-hydroxy-3-oxobutanoate + NADPH + H(+)
- IlvD, Dihydroxyacid dehydratase (COG0129; EC 4.2.1.9): KA717_02835 (UXE61883.1, 561 aa)
  (2R)-2,3-dihydroxy-3-methylbutanoate = 3-methyl-2-oxobutanoate + H2O
- LeuA, Isopropylmalate synthase (COG0119; EC 2.3.3.13): KA717_17390 (UXE64130.1, 536 aa), KA717_23125 (UXE58881.1, 392 aa), KA717_24765 (UXE59131.1, 539 aa)
  3-methyl-2-oxobutanoate + acetyl-CoA + H2O = (2S)-2-isopropylmalate + CoA + H(+)
- LeuC, 3-isopropylmalate dehydratase large subunit (COG0065; EC 4.2.1.33): KA717_01365 (UXE61653.1, 467 aa), KA717_23110 (UXE64757.1, 419 aa)
  (2R,3S)-3-isopropylmalate = (2S)-2-isopropylmalate
- LeuD, 3-isopropylmalate dehydratase small subunit (COG0066; EC 4.2.1.33): KA717_15515 (UXE63831.1, 200 aa)
  (2R,3S)-3-isopropylmalate = (2S)-2-isopropylmalate
- IlvE, Branched-chain amino acid aminotransferase (COG0115; EC 2.6.1.42): KA717_15560 (UXE63840.1, 265 aa), KA717_32050 (UXE60215.1, 305 aa)
  L-leucine + 2-oxoglutarate = 4-methyl-2-oxopentanoate + L-glutamate
- AspB, Alanine aminotransferase (COG0436; EC 2.6.1.2): KA717_01360 (UXE61652.1, 393 aa), KA717_13595 (UXE63546.1, 411 aa), KA717_27735 (UXE59546.1, 387 aa), KA717_30910 (UXE60042.1, 387 aa), KA717_31690 (UXE60165.1, 391 aa)
  L-alanine + 2-oxoglutarate = pyruvate + L-glutamate
Not found in this genome: TyrB (COG1448)

Pathway or system: Isoleucine, leucine, valine biosynthesis.
